Exopolysaccharide biosynthesis - Leisingera methylohalidivorans
KEGG pathway lmd00543
Organism: Leisingera methylohalidivorans (Prokaryotes > Bacteria > Alphaproteobacteria > Leisingera)
Derived from the reference map by orthology, which does not show that the pathway is active here.
Only part of this genome's gene assignments is listed here.
Class: Metabolism > Glycan biosynthesis and metabolism

[Genes]
* METH_09260: serine O-acetyltransferase [K00640; EC 2.3.1.30]
